# Cell wall organisation > lignin > monolignol biosynthesis > p-coumaroyl shikimate/quinate 3'-hydroxylase (C3'H)

Organism: Selaginella moellendorffii
Source: MapMan bin assignment (PLAZA 5.0)

Genes assigned to this bin (1):
- SMO196G0204

Identifier: 21.6.1.2
Parent bin: Cell wall organisation > lignin > monolignol biosynthesis
